Pyridoxine 5'-phosphate biosynthesis in Paraburkholderia panacisoli

Class: Cofactor biosynthesis. Proteins placed by automatic annotation (unreviewed entries).

Sub-pathway: pyridoxine 5'-phosphate from D-erythrose 4-phosphate
Step 3 of 5: phosphoserine transaminase (EC 2.6.1.52). Genes: serC (FVF58_12005, A0A5B0HBL1)
  O-phospho-L-serine + 2-oxoglutarate = 3-phosphooxypyruvate + L-glutamate [RHEA:14329]
  4-(phosphooxy)-L-threonine + 2-oxoglutarate = (R)-3-hydroxy-2-oxo-4-phosphooxybutanoate + L-glutamate [RHEA:16573]
Step 3 of 5: phosphoserine transaminase (EC 2.6.1.52). Genes: serC (FVF58_31255, A0A5B0GMF0)
  4-(phosphooxy)-L-threonine + 2-oxoglutarate = (R)-3-hydroxy-2-oxo-4-phosphooxybutanoate + L-glutamate [RHEA:16573]
  O-phospho-L-serine + 2-oxoglutarate = 3-phosphooxypyruvate + L-glutamate [RHEA:14329]
Step 4 of 5: 4-hydroxythreonine-4-phosphate dehydrogenase (EC 1.1.1.262). Genes: pdxA (FVF58_02835, A0A5B0HIC0)
  4-(phosphooxy)-L-threonine + NAD(+) = 3-amino-2-oxopropyl phosphate + CO2 + NADH [RHEA:32275]
Step 5 of 5: pyridoxine 5'-phosphate synthase (EC 2.6.99.2). Genes: pdxJ (FVF58_34195, A0A5B0GKI8)
  3-amino-2-oxopropyl phosphate + 1-deoxy-D-xylulose 5-phosphate = pyridoxine 5'-phosphate + phosphate + 2 H2O + H(+) [RHEA:15265]
